# Protein homeostasis > ubiquitin-proteasome system > ubiquitin-fold protein conjugation > Cullin-based ubiquitylation complexes > CUL3-BTB E3 ubiquitin ligase complexes > BTB/POZ substrate adaptor activities > substate adaptor (BPH1)

Organism: Carpinus fangiana
Source: MapMan bin assignment (PLAZA 5.0)

Genes assigned to this bin (1):
- Cfa008720

Identifier: 19.2.2.8.2.2.5
Parent bin: Protein homeostasis > ubiquitin-proteasome system > ubiquitin-fold protein conjugation > Cullin-based ubiquitylation complexes > CUL3-BTB E3 ubiquitin ligase complexes > BTB/POZ substrate adaptor activities
